Pathway: Acarbose and validamycin biosynthesis - Providencia manganoxydans
KEGG pathway pmag00525
Organism: Providencia manganoxydans (Prokaryotes > Bacteria > Enterobacteria > Providencia)
Projected from a reference pathway through KEGG orthologs, so not all of it need apply to this organism.
Only part of this genome's gene assignments is listed here.
Class: Metabolism > Biosynthesis of other secondary metabolites

Reactions:
* D-Glucose 1-phosphate => dTDP-glucose. dTTP + D-Glucose 1-phosphate <=> Diphosphate + dTDP-glucose (R02328, EC 2.7.7.24). Catalysed by glucose-1-phosphate thymidylyltransferase: rfbA (JI723_18705), rfbA (JI723_19385).
* dTDP-glucose => dTDP-4-oxo-6-deoxy-D-glucose. dTDP-glucose <=> dTDP-4-oxo-6-deoxy-D-glucose + H2O (R06513, EC 4.2.1.46). Catalysed by dTDP-glucose 4,6-dehydratase: rffG (JI723_18710), rfbB (JI723_19375).
